One subsystem of AGORA2 Bacteroides gallinarum DSM 18171 JCM 13658, a genome-scale metabolic model of Bacteroides gallinarum DSM 18171 JCM 13658, version 2.01: 3 reactions.

1. arabinotriose arabinosidase, periplasmatic
   Arabinotriose + 2 H2O → 3 L-arabinose  (periplasm)

2. Raffinose galactohydrolase, EC 3.2.1.22
   H2O + Raffinose → D-Galactose + Sucrose  (cytosol)
   MetaNetX MNXR32322

3. sucrose hydrolyzing enzyme, EC 3.2.1.26
   H2O + Sucrose → D-Fructose + D-glucose  (cytosol)
   MetaNetX MNXR93687

Subsystem: Plant polysaccharide degradation